Organism: Cyanidioschyzon merolae
Source: MapMan bin assignment (Mercator4 X4, Ensembl Plants 39)

Genes assigned to this bin (1):
- CYME_CMQ255C (CAD complex)

MapMan bin: Nucleotide metabolism > pyrimidines > ribonucleotide anabolism > aspartate transcarbamoylase
Identifier: 6.2.1.2
Parent bin: Nucleotide metabolism > pyrimidines > ribonucleotide anabolism
